Pathway: Apoptosis - multiple species - Pteronotus mesoamericanus (Parnell's mustached bat)
KEGG pathway ppam04215
Organism: Pteronotus mesoamericanus (Parnell's mustached bat) (Eukaryotes > Animals > Mammals > Chiroptera)
Genes are placed on KEGG's reference pathway by orthology. The organism may not use every step.
Class: Cellular Processes > Cell growth and death

Apoptosis is an evolutionarily conserved process used by multicellular organisms to developmentally regulate cell number or to eliminate cells that are potentially detrimental to the organism. The major players are caspases, caspase inhibitors, members of the Bcl-2 family of pro- and anti-apoptotic proteins and adaptors of the Ced-4/APAF-1 type. Mammals, by comparison with Caenorhabditis and Drosophila, exhibit highly complex extrinsic and intrinsic pathways for apoptosis induction. However, recent analyses of whole genome sequences from cnidarians (e.g. Hydra) suggest that the caspase and Bcl-2 families were already highly complex in cnidarians and that Caenorhabditis and Drosophila lost many of the genes involved in apoptosis.

## Interactions and regulation (reference wiring, genes placed by orthology)
  Key: -> activation, -| inhibition, => induced expression, =| repressed expression, --- binding, -+- dissociation, ..> indirect effect, -/- lost interaction, ... state change.
  TNFRSF1A -> FADD
  FADD -> CASP8
  CASP8 -> CASP7
  BID group (BID, BCL2L11, PMAIP1, BBC3) -| BCL2/BCL2L1
  BCL2/BCL2L1 -| BAX; BAK1
  DIABLO -| BIRC3 group (BIRC3, BIRC2, XIAP, BIRC5)
  BIRC3 group -| CASP9; CASP7; CASP3
  CASP9 -> CASP7; CASP3
  HTRA2 -| BIRC3 group
  SEPTIN4 -| BIRC3 group
  129062822 [CYC] group (129062822 [CYC], 129082218 [CYC], 129083450 [CYC], 129084433 [CYC]) -> APAF1
  APAF1 -> CASP9
  MAPK9/MAPK8/MAPK10 -> APAF1 (indirect effect)
  NGFR -> FADD
  BCL2L1 -| BAK1

## Genes
  APAF1 (129071395): apoptotic protease-activating factor 1 [K02084]
  BAX (129082924): apoptosis regulator BAX [K02159]
  BCL2 (129078764): apoptosis regulator Bcl-2 isoform X1 [K02161]
  CASP3 (129064891): caspase-3 isoform X1 [K02187; EC 3.4.22.56]
  FADD (129068522): FAS-associated death domain protein [K02373]
  BOK (129068250): Bcl-2-related ovarian killer protein [K02561]
  NGFR (129080218): tumor necrosis factor receptor superfamily member 16 [K02583]
  TNFRSF1A (129071418): tumor necrosis factor receptor superfamily member 1A [K03158]
  CASP7 (129077317): caspase-7 [K04397; EC 3.4.22.60]
  CASP8 (129080711): caspase-8 [K04398; EC 3.4.22.61]
  CASP9 (129075586): caspase-9 [K04399; EC 3.4.22.62]
  MAPK9 (129065007): mitogen-activated protein kinase 9 isoform X1 [K04440; EC 2.7.11.24]
  MAPK8 (129069687): mitogen-activated protein kinase 8 isoform X1 [K04440; EC 2.7.11.24]
  MAPK10 (129085376): mitogen-activated protein kinase 10 isoform X1 [K04440; EC 2.7.11.24]
  BCL2L1 (129070790): bcl-2-like protein 1 isoform X1 [K04570]
  XIAP (129073352): E3 ubiquitin-protein ligase XIAP [K04725; EC 2.3.2.27]
  BID (129081160): BH3-interacting domain death agonist [K04726]
  BECN2 (129072892): beclin-2 [K08334]
  BECN1 (129087026): beclin-1 [K08334]
  HTRA2 (129086785): serine protease HTRA2, mitochondrial [K08669; EC 3.4.21.108]
  BIRC5 (129086565): baculoviral IAP repeat-containing protein 5 [K08731]
  129062822: cytochrome c [K08738]
  129082218: cytochrome c [K08738]
  129083450: cytochrome c [K08738]
  129084433: cytochrome c [K08738]
  PMAIP1 (129078902): phorbol-12-myristate-13-acetate-induced protein 1 isoform X1 [K10131]
  BBC3 (129082775): bcl-2-binding component 3 [K10132]
  DIABLO (129087253): diablo IAP-binding mitochondrial protein isoform X1 [K10522]
  BIRC6 (129066482): baculoviral IAP repeat-containing protein 6 isoform X1 [K10586; EC 2.3.2.23]
  BAK1 (129066993): bcl-2 homologous antagonist/killer [K14021]
  BIRC3 (129085864): baculoviral IAP repeat-containing protein 3 [K16060]
  BIRC2 (129085986): baculoviral IAP repeat-containing protein 2 [K16060]
  BCL2L11 (129072137): bcl-2-like protein 11 isoform X1 [K16341]
  SEPTIN4 (129080181): septin-4 isoform X1 [K16943]
